7-cyano-7-deazaguanine biosynthesis in Aurantiacibacter rhizosphaerae

Class: Purine metabolism. Proteins placed by automatic annotation (unreviewed entries).

Member: 7-carboxy-7-deazaguanine synthase (EC 4.3.99.3). Genes: queE (GRF63_05235, A0A844XA28)
  6-carboxy-5,6,7,8-tetrahydropterin + H(+) = 7-carboxy-7-carbaguanine + NH4(+) [RHEA:27974]
Member: 7-cyano-7-deazaguanine synthase (EC 6.3.4.20). Genes: queC (GRF63_12670, A0A844XG09)
  7-carboxy-7-carbaguanine + NH4(+) + 2 ATP = 7-cyano-7-carbaguanine + 2 AMP + 2 diphosphate + 2 H(+) [RHEA:27982]
